Organism: Salegentibacter salinarum. Proteins placed by automatic annotation (unreviewed entries).

Sub-pathway: (S)-dihydroorotate from bicarbonate
Step 1 of 3: carbamoyl-phosphate synthase (glutamine-hydrolyzing) (EC 6.3.5.5); glutaminase (EC 3.5.1.2). Genes: carA (APR41_09315, A0A2N0TP79)
  hydrogencarbonate + L-glutamine + 2 ATP + H2O = carbamoyl phosphate + L-glutamate + 2 ADP + phosphate + 2 H(+) [RHEA:18633]
  L-glutamine + H2O = L-glutamate + NH4(+) [RHEA:15889]
Step 2 of 3: aspartate carbamoyltransferase (EC 2.1.3.2). Genes: pyrB (APR41_16740, A0A2N0TWV5)
  carbamoyl phosphate + L-aspartate = N-carbamoyl-L-aspartate + phosphate + H(+) [RHEA:20013]

Sub-pathway: orotate from (S)-dihydroorotate (quinone route)
Step 1 of 1: dihydroorotate dehydrogenase (quinone) (EC 1.3.5.2). Genes: pyrD (APR41_14275, A0A2N0U0B2)
  (S)-dihydroorotate + a quinone = orotate + a quinol [RHEA:30187]

Sub-pathway: UMP from orotate
Step 1 of 2: orotate phosphoribosyltransferase (EC 2.4.2.10). Genes: pyrE (APR41_03670, A0A2N0TU47)
  orotidine 5'-phosphate + diphosphate = orotate + 5-phospho-alpha-D-ribose 1-diphosphate [RHEA:10380]
Step 2 of 2: orotidine-5'-phosphate decarboxylase (EC 4.1.1.23). Genes: APR41_03170 (A0A2N0TXZ4)
  orotidine 5'-phosphate + H(+) = UMP + CO2 [RHEA:11596]

Pathway: UMP biosynthesis via de novo pathway (pyrimidine metabolism) in Salegentibacter salinarum.
